N-acetylmuramate degradation in Kosakonia oryziphila

Class: Amino-sugar metabolism. Proteins placed by automatic annotation (unreviewed entries).

Member: N-acetylmuramic acid 6-phosphate etherase (EC 4.2.1.126). Genes: murQ (GA0061070_100113, A0A1C3YT59), murQ (GA0061070_103037, A0A1C4F283)
  N-acetyl-D-muramate 6-phosphate + H2O = N-acetyl-D-glucosamine 6-phosphate + (R)-lactate [RHEA:26410]
